Organism: Phaseolus vulgaris
Source: CommonbeanCyc enzyme list, placed on PMN pathways by enzyme name (computationally predicted pathway/genome database)

Reaction steps:
1. chlorophyll a + H2O => H+ + chlorophyllide a + phytol (EC 3.1.1.14)
   enzyme: Chlorophyllase, encoded by Phvul.004G154100, Phvul.007G278100
2. chlorophyllide a + 2 H+ => pheophorbide a + Mg2+ (EC 4.99.1.10)
   enzyme: magnesium dechelatase, encoded by Phvul.009G132100
3. pheophorbide a + dioxygen + 2 reduced ferredoxin [iron-sulfur] cluster + 2 H+ => epoxypheophorbide a + H2O + 2 oxidized ferredoxin [iron-sulfur] cluster
   enzyme: pheophorbide a oxygenase, encoded by Phvul.011G086700, Phvul.002G236600, Phvul.002G236700, Phvul.009G086000
4. epoxypheophorbide a + H2O => red chlorophyll catabolite (spontaneous)
5. red chlorophyll catabolite + 2 reduced ferredoxin [iron-sulfur] cluster + 2 H+ => primary fluorescent chlorophyll catabolite + 2 oxidized ferredoxin [iron-sulfur] cluster (EC 1.3.7.12)
   enzyme: red chlorophyll catabolite reductase, encoded by Phvul.008G280200, Phvul.008G280300
6. pheophorbide a + H2O + H+ => pyropheophorbide a + methanol + CO2 (EC 3.1.1.82)
   enzyme: pheophorbidase, encoded by Phvul.005G000600
   follows step 2

Genes (10): Phvul.004G154100, Phvul.007G278100, Phvul.009G132100, Phvul.011G086700, Phvul.002G236600, Phvul.002G236700, Phvul.009G086000, Phvul.008G280200, Phvul.008G280300, Phvul.005G000600

The pathway described above is: chlorophyll a degradation I

Identifier: PWY-5098
Pathway class: Chlorophyll a Degradation
Evidence in the reference record: computational

Summary (from the reference record of this pathway):
General Information: Chlorophyll degradation, corresponding to the loss of green color, is an integral part of leaf senescence and fruit ripening [PMID 16113212, 15012204, 10767575, 12675736]. Chlorophyll degradation occurs in plastids and is divided into early steps which are common to all plants and lead to the production of a colourless, blue-fluorescing intermediate (primary fluorescent chlorophyll catabolite or pFCC) via the formation of a red chlorophyll catabolite (RCC). The final steps of chlorophyll catabolism are species-specific and involve a diversity of modifications of pFCC before the catabolites are finally stored in the vacuole in the form of NCCs [PMID 15012204, 16448336]. NCCs share a common tetrapyrrolic skeleton with an oxygenolytically opened porphyrin macrocycle, with peripheral, species-specific modification at several side chains within different NCCs. The final conversion of modified FCCs to NCCs is a non-enzymatic reaction catalyzed by the acidic vacuolar pH. Enzymatic steps: One of the first step of chlorophyll degradation is dephytylation, or removal of the phytol moiety of the compound. A substantial portion of this phytol remains esterified with fatty acids and with acetic acid, whilst the rest is photooxidatively converted into various isoprenoid compounds. This step is catalyzed by chlorophyllases which have been described in several plants species (for review see [PMID 16448336]) and acts primarily on chlorophyll a. The second enzyme of the pathway, Mg dechelatase, remains elusive. This enzyme catalyzes the release of Mg2+ from chlorophyllide a in exchange from two protons to form pheophorbide a. Since the purification of the protein has been unsuccessful and has led to the detection of a low-molecular-weight compound rather than a protein, the removal of Mg2+ from chlorophyllide a has been postulated to be performed by a 'Mg-dechelating substance', or MCS. It is uncertain whether MCS represents an active cofactor of Mg-dechelatase. The structure of either Mg-dechelatase or MCS remains to be determined [PMID 16448336]. The next two steps are decisive in the loss of green colour. The ring-opening of, and production of the first identifiable colourless product pFCC from pheophorbide a requires two proteins from gerontoplasts membranes and stroma. Opening of the ring through oxygenolysis of pheophorbide a is catalyzed by the membrane-localized, nonheme iron-containing monooxygenase, pheophorbide a oxygenase (PaO) which yields red bilin RCC. This compound is channeled to RCCR which further reduces it to form pFCC. Both enzymes use reduced ferredoxin as immediate electron donor[PMID 15012204].
